Phosphatidylglycerol biosynthesis in Candidimonas nitroreducens

Class: Phospholipid metabolism. Proteins placed by automatic annotation (unreviewed entries).

Sub-pathway: phosphatidylglycerol from CDP-diacylglycerol
Step 2 of 2: phosphatidylglycerophosphatase (EC 3.1.3.27). Genes: CEY11_15730 (A0A225MAX1)
  a 1,2-diacyl-sn-glycero-3-phospho-(1'-sn-glycero-3'-phosphate) + H2O = a 1,2-diacyl-sn-glycero-3-phospho-(1'-sn-glycerol) + phosphate [RHEA:33751]
